AGORA2 Actinomyces hongkongensis HKU8: Galactose metabolism
Organism: Actinomyces hongkongensis HKU8
4 reactions and 7 genes.

1. UTP-Glucose-1-Phosphate Uridylyltransferase, EC 2.7.7.9
   D-Glucose 1-phosphate + H+ + UTP <=> Diphosphate + UDPglucose  (cytosol)
   Genes: BH719_RS04685

2. UDPglucose 4-Epimerase, EC 5.1.3.2
   UDPglucose <=> UDP-D-galactose(2-)  (cytosol)
   Genes: BH719_RS03300

3. b-galactosidase, EC 3.2.1.23
   H2O + Lactose => D-Galactose + D-glucose  (cytosol)
   Genes: BH719_RS02590 or BH719_RS02460 or BH719_RS00140 or BH719_RS04370

4. Tagatose-bisphosphate aldolase, EC 4.1.2.40
   D-Tagatose 1,6-biphosphate <=> Dihydroxyacetone phosphate + Glyceraldehyde 3-phosphate  (cytosol)
   Genes: BH719_RS08450

Genes: BH719_RS04685, BH719_RS02590, BH719_RS02460, BH719_RS00140, BH719_RS04370, BH719_RS08450, BH719_RS03300